Organism: Lupinus albus
Source: MapMan bin assignment (PLAZA 5.0)

Genes assigned to this bin (2):
- Lalb_Chr04g0259411
- Lalb_Chr18g0048731

MapMan bin: Protein homeostasis > ubiquitin-proteasome system > ubiquitin-fold protein deconjugation > RUB deconjugation > COP9 signalosome complex > component CSN6
Identifier: 19.2.3.3.1.6
Parent bin: Protein homeostasis > ubiquitin-proteasome system > ubiquitin-fold protein deconjugation > RUB deconjugation > COP9 signalosome complex
